Organism: Zostera marina
Source: MapMan bin assignment (PLAZA 5.0)

Genes assigned to this bin (1):
- Zosma01g27350

MapMan bin: Phytohormone action > abscisic acid > perception and signalling > signal transducer (KEG)
Identifier: 11.1.2.4
Parent bin: Phytohormone action > abscisic acid > perception and signalling
